Organism: Pelovirga terrestris. Proteins placed by automatic annotation (unreviewed entries).

Sub-pathway: UMP from uracil
Step 1 of 1: uracil phosphoribosyltransferase (EC 2.4.2.9). Genes: upp (ICT70_03940, A0A8J6QKD7)
  UMP + diphosphate = 5-phospho-alpha-D-ribose 1-diphosphate + uracil [RHEA:13017]

Pathway: UMP biosynthesis via salvage pathway (pyrimidine metabolism) in Pelovirga terrestris.
